# Ribosome - Comamonas testosteroni TK102
KEGG pathway ctes03010
Organism: Comamonas testosteroni TK102 (Prokaryotes > Bacteria > Betaproteobacteria > Comamonas)
The steps and any description are KEGG's general ones. This genome's genes are matched to them by orthology.
Only part of this genome's gene assignments is listed here.
Class: Genetic Information Processing > Translation

Genes
O987_01830: large subunit ribosomal protein L1 [K02863]
O987_01835: large subunit ribosomal protein L10 [K02864]
O987_01825: large subunit ribosomal protein L11 [K02867]
O987_02945: large subunit ribosomal protein L13 [K02871]
O987_26285: large subunit ribosomal protein L14 [K02874]
O987_26240: large subunit ribosomal protein L15 [K02876]
O987_01595: large subunit ribosomal protein L16 [K02878]
O987_26205: large subunit ribosomal protein L17 [K02879]
O987_26255: large subunit ribosomal protein L18 [K02881]
O987_05015: large subunit ribosomal protein L19 [K02884]
O987_01575: large subunit ribosomal protein L2 [K02886]
rplT (O987_18630): large subunit ribosomal protein L20 [K02887]
rplU (O987_04130): large subunit ribosomal protein L21 [K02888]
O987_01585: large subunit ribosomal protein L22 [K02890]
O987_01570: large subunit ribosomal protein L23 [K02892]
rplX (O987_26280): large subunit ribosomal protein L24 [K02895]
O987_04385: large subunit ribosomal protein L25 [K02897]
rpmA (O987_04135): large subunit ribosomal protein L27 [K02899]
O987_04930: large subunit ribosomal protein L28 [K02902]
O987_01600: large subunit ribosomal protein L29 [K02904]
O987_01560: large subunit ribosomal protein L3 [K02906]
O987_26245: large subunit ribosomal protein L30 [K02907]
rpmE2 (O987_19040): large subunit ribosomal protein L31 [K02909]
rpmF (O987_05380): large subunit ribosomal protein L32 [K02911]
rpmG (O987_04925): large subunit ribosomal protein L33 [K02913]
rpmH (O987_28505): large subunit ribosomal protein L34 [K02914]
O987_18635: large subunit ribosomal protein L35 [K02916]
O987_26230: large subunit ribosomal protein L36 [K02919]
rplD (O987_01565): large subunit ribosomal protein L4 [K02926]
O987_26275: large subunit ribosomal protein L5 [K02931]
O987_26260: large subunit ribosomal protein L6 [K02933]
rplL (O987_01840): large subunit ribosomal protein L7/L12 [K02935]
O987_05630: large subunit ribosomal protein L9 [K02939]
O987_08835: small subunit ribosomal protein S1 [K02945]
rpsJ (O987_01555): small subunit ribosomal protein S10 [K02946]
O987_26220: small subunit ribosomal protein S11 [K02948]
O987_01535: small subunit ribosomal protein S12 [K02950]
O987_26225: small subunit ribosomal protein S13 [K02952]
O987_26270: small subunit ribosomal protein S14 [K02954]
O987_05805: small subunit ribosomal protein S15 [K02956]
O987_05000: small subunit ribosomal protein S16 [K02959]
O987_01605: small subunit ribosomal protein S17 [K02961]
O987_05625: small subunit ribosomal protein S18 [K02963]
rpsS (O987_01580): small subunit ribosomal protein S19 [K02965]
O987_19235: small subunit ribosomal protein S2 [K02967]
O987_21260: small subunit ribosomal protein S20 [K02968]
O987_20525: small subunit ribosomal protein S21 [K02970]
O987_01590: small subunit ribosomal protein S3 [K02982]
O987_26215: small subunit ribosomal protein S4 [K02986]
O987_26250: small subunit ribosomal protein S5 [K02988]
O987_05615: small subunit ribosomal protein S6 [K02990]
O987_01540: small subunit ribosomal protein S7 [K02992]
O987_26265: small subunit ribosomal protein S8 [K02994]
O987_02950: small subunit ribosomal protein S9 [K02996]
